Thymidylate biosynthesis in Magnetospirillum magneticum AMB-1

Genome GCF_000009985.1 (Alphaproteobacteria); 4 of 7 orthologous groups present.

- Dcd, dCTP deaminase (COG0717; EC 3.5.4.13): AMB_RS07715 (WP_011383937.1, 184 aa)
- Dut, dUTP pyrophosphatase (dUTPase) (COG0756; EC 3.6.1.23): AMB_RS01015 (WP_011382648.1, 151 aa)
- ThyA, Thymidylate synthase (COG0207; EC 2.1.1.45): AMB_RS06745 (WP_043743655.1, 264 aa)
- Tmk, Thymidylate kinase (COG0125; EC 2.7.4.9): AMB_RS12310 (WP_011384831.1, 212 aa)
Not found in this genome: NrdD (COG1328), Dut2 (COG4508), ThyX (COG1351)
